MapMan bin: Protein translocation > endoplasmic reticulum > co-translational insertion system > accessory component Sec62
Species: Secale cereale
Database: MapMan bin assignment (PLAZA 5.0)
Identifier: 23.3.1.4
Parent bin: Protein translocation > endoplasmic reticulum > co-translational insertion system

Genes assigned to this bin (1):
- GWHGASIY031867
